Organism: Streptococcus pyogenes serotype M1. Proteins placed by automatic annotation (unreviewed entries).

Sub-pathway: malonyl-CoA from acetyl-CoA
Step 1 of 1: biotin carboxylase (EC 6.3.4.14). Genes: accC (SPy_1745, Q99YD9)
  N(6)-biotinyl-L-lysyl-[protein] + hydrogencarbonate + ATP = N(6)-carboxybiotinyl-L-lysyl-[protein] + ADP + phosphate + H(+) [RHEA:13501]
Step 1 of 1: acetyl-CoA carboxytransferase (EC 2.1.3.15). Genes: accA (SPy_1743, Q99YE1)
  N(6)-carboxybiotinyl-L-lysyl-[protein] + acetyl-CoA = N(6)-biotinyl-L-lysyl-[protein] + malonyl-CoA [RHEA:54728]

Pathway: malonyl-CoA biosynthesis (lipid metabolism) in Streptococcus pyogenes serotype M1.
